# Tryptophan metabolism - Mycobacterium mantenii
KEGG pathway mman00380
Organism: Mycobacterium mantenii (Prokaryotes > Bacteria > Actinomycetota > Mycobacterium)
Genes are placed on KEGG's reference pathway by orthology. The organism may not use every step.
Class: Metabolism > Amino acid metabolism

Reactions
2-Amino-3-carboxymuconate semialdehyde => 2-Aminomuconate semialdehyde. 2-Amino-3-carboxymuconate semialdehyde <=> 2-Aminomuconate semialdehyde + CO2 (R04323, EC 4.1.1.45). Catalysed by aminocarboxymuconate-semialdehyde decarboxylase: MMAN_42210.
2-Aminomuconate semialdehyde => 2-Aminomuconate. 2-Aminomuconate semialdehyde + NAD+ + H2O <=> 2-Aminomuconate + H+ + NADH (R03889, EC 1.2.1.32). Catalysed by aminomuconate-semialdehyde/2-hydroxymuconate-6-semialdehyde dehydrogenase: MMAN_42260.
3-Hydroxyanthranilate => Cinnavalininate. 2 3-Hydroxyanthranilate + 4 Oxygen <=> Cinnavalininate + 2 Superoxide + 2 Hydrogen peroxide + 2 H+ (R02670, EC 1.11.1.21, 1.11.1.6). Catalysed by catalase: srpA (MMAN_04860), MMAN_39430, katA (MMAN_46260), MMAN_55910; catalase-peroxidase: katG2 (MMAN_13250).
Indole-3-acetaldehyde => Indole-3-acetate. Indole-3-acetaldehyde + NAD+ + H2O <=> Indole-3-acetate + NADH + H+ (R02678, EC 1.2.1.3). Catalysed by aldehyde dehydrogenase (NAD+): MMAN_21200, aldH (MMAN_22970), MMAN_24570, MMAN_27540, MMAN_28190, MMAN_36710, MMAN_37840, MMAN_38500, MMAN_41550, MMAN_43130, aldA (MMAN_49040), MMAN_51100.
(Indol-3-yl)acetamide => Indole-3-acetate. (Indol-3-yl)acetamide + H2O <=> Indole-3-acetate + Ammonia (R03096, EC 3.5.1.4). Catalysed by amidase: amiC (MMAN_02060), amiA2 (MMAN_20420), amiB2 (MMAN_26540), MMAN_48810.
3-Indoleacetonitrile => Indole-3-acetate. 3-Indoleacetonitrile + 2 H2O <=> Indole-3-acetate + Ammonia (R03093, EC 3.5.5.1). Catalysed by nitrilase: MMAN_28430.
3-Hydroxykynurenamine => 4,8-Dihydroxyquinoline. 3-Hydroxykynurenamine + Oxygen <=> 4,8-Dihydroxyquinoline + Ammonia + Hydrogen peroxide (R04907, EC 1.4.3.4). Catalysed by monoamine oxidase: MMAN_28360, aofH (MMAN_56000).
2-Oxoadipate => Glutaryl-CoA. 2-Oxoadipate + CoA + NAD+ <=> Glutaryl-CoA + CO2 + NADH + H+ (R01933, EC 1.2.1.-). Catalysed by dihydrolipoyl dehydrogenase: lpd (MMAN_34050).
Glutaryl-CoA => Crotonoyl-CoA. Glutaryl-CoA + Electron-transferring flavoprotein <=> Crotonoyl-CoA + Reduced electron-transferring flavoprotein + CO2 (R02488, EC 1.3.8.6). Catalysed by glutaryl-CoA dehydrogenase: fadE7 (MMAN_34940).
Crotonoyl-CoA => (S)-3-Hydroxybutanoyl-CoA. (S)-3-Hydroxybutanoyl-CoA <=> Crotonoyl-CoA + H2O (R03026, EC 4.2.1.17). Catalysed by enoyl-CoA hydratase: echA17 (MMAN_00530), echA12 (MMAN_07070), echA14 (MMAN_24200), echA8 (MMAN_54270); 3-hydroxyacyl-CoA dehydrogenase / enoyl-CoA hydratase / 3-hydroxybutyryl-CoA epimerase: MMAN_51450.
(S)-3-Hydroxybutanoyl-CoA => Acetoacetyl-CoA. (S)-3-Hydroxybutanoyl-CoA + NAD+ <=> Acetoacetyl-CoA + NADH + H+ (R01975, EC 1.1.1.35). Catalysed by 3-hydroxyacyl-CoA dehydrogenase / enoyl-CoA hydratase / 3-hydroxybutyryl-CoA epimerase: MMAN_51450.
Acetoacetyl-CoA => Acetyl-CoA. 2 Acetyl-CoA <=> CoA + Acetoacetyl-CoA (R00238, EC 2.3.1.9). Catalysed by acetyl-CoA C-acetyltransferase: MMAN_10540, MMAN_12140, MMAN_19120, MMAN_21510, MMAN_25350, fadA4 (MMAN_25660), fadA2 (MMAN_36440), atoB_1 (MMAN_41100), MMAN_41140, MMAN_41460, MMAN_41860, ltp3 (MMAN_48420), atoB_2 (MMAN_50270), MMAN_51440, MMAN_52090, MMAN_52820, fadA3 (MMAN_54300), MMAN_57610.
5-Hydroxykynurenamine => 4,6-Dihydroxyquinoline. 5-Hydroxykynurenamine + H2O + Oxygen <=> 4,6-Dihydroxyquinoline + Ammonia + Hydrogen peroxide + H2O (R04908, EC 1.4.3.4). Catalysed by monoamine oxidase: MMAN_28360, aofH.
Serotonin => 5-Hydroxyindoleacetaldehyde. Serotonin + H2O + Oxygen <=> 5-Hydroxyindoleacetaldehyde + Ammonia + Hydrogen peroxide (R02908, EC 1.4.3.4). Catalysed by monoamine oxidase: MMAN_28360, aofH.
5-Hydroxyindoleacetaldehyde => 5-Hydroxyindoleacetate. 5-Hydroxyindoleacetaldehyde + NAD+ + H2O <=> 5-Hydroxyindoleacetate + H+ + NADH (R04903, EC 1.2.1.3). Catalysed by aldehyde dehydrogenase (NAD+): MMAN_21200, aldH, MMAN_24570, MMAN_27540, MMAN_28190, MMAN_36710, MMAN_37840, MMAN_38500, MMAN_41550, MMAN_43130, aldA, MMAN_51100.
Melatonin => 6-Hydroxymelatonin. Melatonin + [Reduced NADPH---hemoprotein reductase] + Oxygen <=> 6-Hydroxymelatonin + [Oxidized NADPH---hemoprotein reductase] + H2O (R03629, EC 1.14.14.1). Catalysed by cytochrome P450 / NADPH-cytochrome P450 reductase: MMAN_56760.
Tryptamine => Indole-3-acetaldehyde. Tryptamine + H2O + Oxygen <=> Indole-3-acetaldehyde + Ammonia + Hydrogen peroxide (R02173, EC 1.4.3.4). Catalysed by monoamine oxidase: MMAN_28360, aofH.
